# Peroxisome - Helicobacter gastrocanis
KEGG pathway hgs04146
Organism: Helicobacter gastrocanis (Prokaryotes > Bacteria > Campylobacterota > Helicobacter)
Genes are placed on KEGG's reference pathway by orthology. The organism may not use every step.
Only part of this genome's gene assignments is listed here.
Class: Cellular Processes > Transport and catabolism

## Genes
- icd (NHP190003_06830): isocitrate dehydrogenase [K00031; EC 1.1.1.42]
- katA (NHP190003_11150): Catalase KatA [K03781; EC 1.11.1.6]
- sodB (NHP190003_02030): superoxide dismutase, Fe-Mn family [K04564; EC 1.15.1.1]
